Pathway: Propanoate metabolism - Tepiditoga spiralis
KEGG pathway ocy00640
Organism: Tepiditoga spiralis (Prokaryotes > Bacteria > Thermotogota > Tepiditoga)
Derived from the reference map by orthology, which does not show that the pathway is active here.
Class: Metabolism > Carbohydrate metabolism

## Propanoyl-CoA metabolism, propanoyl-CoA => succinyl-CoA (module M00741, partly present)
Step 1: Propanoyl-CoA => (S)-Methylmalonyl-CoA. Reaction R01859. No gene is listed for this step.
Step 2: (S)-Methylmalonyl-CoA <=> (R)-Methylmalonyl-CoA. (R)-Methylmalonyl-CoA <=> (S)-Methylmalonyl-CoA (R02765, EC 5.1.99.1). Catalysed by methylmalonyl-CoA/ethylmalonyl-CoA epimerase: mceE (OSSY52_12880).
Step 3: (R)-Methylmalonyl-CoA <=> Succinyl-CoA (R00833, EC 5.4.99.2). Catalysed by methylmalonyl-CoA mutase, N-terminal domain: OSSY52_12910; methylmalonyl-CoA mutase, C-terminal domain: OSSY52_12900.

## Further reactions
  Propanoyl-CoA <=> Propenoyl-CoA. Electron-transferring flavoprotein + Propanoyl-CoA <=> Reduced electron-transferring flavoprotein + Propenoyl-CoA (R04432, EC 1.3.8.1). Catalysed by butyryl-CoA dehydrogenase: bcd2 (OSSY52_00230).
  Propanoyl-CoA => 2-Oxobutanoate. 2 Oxidized ferredoxin + 2-Oxobutanoate + CoA <=> 2 Reduced ferredoxin + Propanoyl-CoA + CO2 + 2 H+ (R01199, EC 1.2.7.1). Catalysed by pyruvate ferredoxin oxidoreductase alpha subunit: OSSY52_01080, porA (OSSY52_02790); pyruvate ferredoxin oxidoreductase beta subunit: OSSY52_01070, porB (OSSY52_02800); pyruvate ferredoxin oxidoreductase delta subunit: vorD (OSSY52_01090), porD (OSSY52_02780); pyruvate ferredoxin oxidoreductase gamma subunit: OSSY52_01100, porC (OSSY52_02770).
  Propanoyl phosphate <=> Propanoyl-CoA. Propanoyl-CoA + Orthophosphate <=> Propanoyl phosphate + CoA (R00921, EC 2.3.1.8). Catalysed by putative phosphotransacetylase: pduL (OSSY52_09670).
  Enzyme N6-(dihydrolipoyl)lysine => Enzyme N6-(lipoyl)lysine. Enzyme N6-(dihydrolipoyl)lysine + NAD+ <=> Enzyme N6-(lipoyl)lysine + NADH + H+ (R07618, EC 1.8.1.4). Catalysed by dihydrolipoyl dehydrogenase: OSSY52_16020, OSSY52_21100.
  Propanoate <=> Propanoyl phosphate. ATP + Propanoate <=> ADP + Propanoyl phosphate (R01353, EC 2.7.2.1). Catalysed by acetate kinase: ackA_1 (OSSY52_00670), ackA_2 (OSSY52_01970).
  Succinate <=> Succinyl-CoA. ATP + Succinate + CoA <=> ADP + Orthophosphate + Succinyl-CoA (R00405, EC 6.2.1.5). Catalysed by succinyl-CoA synthetase alpha subunit: OSSY52_06750; succinyl-CoA synthetase beta subunit: OSSY52_06740.
  Glycerone phosphate => Methylglyoxal. Glycerone phosphate <=> Methylglyoxal + Orthophosphate (R01016, EC 4.2.3.3). Catalysed by methylglyoxal synthase: mgsA (OSSY52_13740).

## Compounds on the reference map, across all species
Acetyl-CoA; Succinate; Thiamin diphosphate; Malonyl-CoA; Succinyl-CoA; beta-Alanine; Propanoyl-CoA; 2-Oxobutanoate; Glycerone phosphate; Propanoate; (S)-Lactate; 3-Oxopropanoate; (S)-Lactaldehyde; Propanal; Acrylic acid; Methylglyoxal; Propane-1,2-diol; (S)-Methylmalonyl-CoA; Propynoate; Lactoyl-CoA; Propenoyl-CoA; 3-Hydroxypropanoate; (R)-Methylmalonyl-CoA; Methylmalonate; 2-Methylcitrate; beta-Alanyl-CoA; Propanoyl phosphate; (Z)-But-2-ene-1,2,3-tricarboxylate; (2S,3R)-3-Hydroxybutane-1,2,3-tricarboxylate; Hydroxyacetone; 3-Hydroxypropionyl-CoA; Propane-1-ol; Propionyladenylate; 2-Hydroxybutanoic acid; 3-Oxopropionyl-CoA; (S)-Methylmalonate semialdehyde; Enzyme N6-(lipoyl)lysine; Enzyme N6-(dihydrolipoyl)lysine; 2-(alpha-Hydroxypropyl)thiamine diphosphate; Enzyme N6-(S-propyldihydrolipoyl)lysine; 2-Methyl-trans-aconitate

## Related pathways
  Glycolysis / Gluconeogenesis; Citrate cycle (TCA cycle); Glycine, serine and threonine metabolism; Cysteine and methionine metabolism; Valine, leucine and isoleucine degradation; beta-Alanine metabolism; Pyruvate metabolism; C5-Branched dibasic acid metabolism; Pantothenate and CoA biosynthesis
